Organism: Flavisolibacter ginsenosidimutans. Proteins placed by automatic annotation (unreviewed entries).

Sub-pathway: AMP from ADP
Step 1 of 1: adenylate kinase (EC 2.7.4.3). Genes: adk (FSB75_17245, A0A5B8ULL8)
  AMP + ATP = 2 ADP [RHEA:12973]

Pathway: AMP biosynthesis via salvage pathway (purine metabolism) in Flavisolibacter ginsenosidimutans.
